Organism: Trochodendron aralioides
Source: MapMan bin assignment (PLAZA 5.0)

Genes assigned to this bin (1):
- TAR376G0417

MapMan bin: RNA processing > organelle machinery > RNA modification > C-to-U RNA editing > PPR-type RNA editing factor activities > RNA editing factor (MEF7)
Identifier: 16.11.3.3.4.5
Parent bin: RNA processing > organelle machinery > RNA modification > C-to-U RNA editing > PPR-type RNA editing factor activities
